Peptidoglycan biosynthesis in Sphingobacterium humi

Class: Cell wall biogenesis. Proteins placed by automatic annotation (unreviewed entries).

Member: D-alanine--D-alanine ligase (EC 6.3.2.4). Genes: ddl (GQF63_04760, A0A6N8KW49)
  2 D-alanine + ATP = D-alanyl-D-alanine + ADP + phosphate + H(+) [RHEA:11224]
Member: UDP-N-acetylmuramate dehydrogenase (EC 1.3.1.98). Genes: murB (GQF63_04880, A0A6N8KX87)
  UDP-N-acetyl-alpha-D-muramate + NADP(+) = UDP-N-acetyl-3-O-(1-carboxyvinyl)-alpha-D-glucosamine + NADPH + H(+) [RHEA:12248]
Member: glutamate racemase (EC 5.1.1.3). Genes: murI (GQF63_05155, A0A6N8KVB2)
  L-glutamate = D-glutamate [RHEA:12813]
Member: UDP-N-acetylmuramoyl-L-alanine--D-glutamate ligase (EC 6.3.2.9). Genes: murD (GQF63_04555, A0A6N8KW14)
  UDP-N-acetyl-alpha-D-muramoyl-L-alanine + D-glutamate + ATP = UDP-N-acetyl-alpha-D-muramoyl-L-alanyl-D-glutamate + ADP + phosphate + H(+) [RHEA:16429]
Member: UDP-N-acetylglucosamine 1-carboxyvinyltransferase (EC 2.5.1.7). Genes: murA (GQF63_05015, A0A6N8KVH1)
  phosphoenolpyruvate + UDP-N-acetyl-alpha-D-glucosamine = UDP-N-acetyl-3-O-(1-carboxyvinyl)-alpha-D-glucosamine + phosphate [RHEA:18681]
Member: UDP-N-acetylmuramate--L-alanine ligase (EC 6.3.2.8). Genes: murC (GQF63_04570, A0A6N8KX29)
  UDP-N-acetyl-alpha-D-muramate + L-alanine + ATP = UDP-N-acetyl-alpha-D-muramoyl-L-alanine + ADP + phosphate + H(+) [RHEA:23372]
Member: UDP-N-acetylmuramoyl-L-alanyl-D-glutamate--2,6-diaminopimelate ligase (EC 6.3.2.13). Genes: murE (GQF63_04545, A0A6N8KWT3)
  UDP-N-acetyl-alpha-D-muramoyl-L-alanyl-D-glutamate + meso-2,6-diaminopimelate + ATP = UDP-N-acetyl-alpha-D-muramoyl-L-alanyl-gamma-D-glutamyl-meso-2,6-diaminopimelate + ADP + phosphate + H(+) [RHEA:23676]
Member: peptidoglycan glycosyltransferase (EC 2.4.99.28). Genes: mtgA (GQF63_06365, A0A6N8KX16)
  [GlcNAc-(1->4)-Mur2Ac(oyl-L-Ala-gamma-D-Glu-L-Lys-D-Ala-D-Ala)](n)-di-trans,octa-cis-undecaprenyl diphosphate + beta-D-GlcNAc-(1->4)-Mur2Ac(oyl-L-Ala-gamma-D-Glu-L-Lys-D-Ala-D-Ala)-di-trans,octa-cis-undecaprenyl diphosphate = [GlcNAc-(1->4)-Mur2Ac(oyl-L-Ala-gamma-D-Glu-L-Lys-D-Ala-D-Ala)](n+1)-di-trans,octa-cis-undecaprenyl diphosphate + di-trans,octa-cis-undecaprenyl diphosphate + H(+) [RHEA:23708]
Member: UDP-N-acetylmuramoyl-tripeptide--D-alanyl-D-alanine ligase (EC 6.3.2.10). Genes: murF (GQF63_07345, A0A6N8KXL5)
  D-alanyl-D-alanine + UDP-N-acetyl-alpha-D-muramoyl-L-alanyl-gamma-D-glutamyl-meso-2,6-diaminopimelate + ATP = UDP-N-acetyl-alpha-D-muramoyl-L-alanyl-gamma-D-glutamyl-meso-2,6-diaminopimeloyl-D-alanyl-D-alanine + ADP + phosphate + H(+) [RHEA:28374]
Member: phospho-N-acetylmuramoyl-pentapeptide-transferase (EC 2.7.8.13). Genes: mraY (GQF63_04550, A0A6N8KV86)
  UDP-N-acetyl-alpha-D-muramoyl-L-alanyl-gamma-D-glutamyl-meso-2,6-diaminopimeloyl-D-alanyl-D-alanine + di-trans,octa-cis-undecaprenyl phosphate = di-trans,octa-cis-undecaprenyl diphospho-N-acetyl-alpha-D-muramoyl-L-alanyl-D-glutamyl-meso-2,6-diaminopimeloyl-D-alanyl-D-alanine + UMP [RHEA:28386]
Member: undecaprenyldiphospho-muramoylpentapeptide beta-N-acetylglucosaminyltransferase (EC 2.4.1.227). Genes: murG (GQF63_04565, A0A6N8KZB8)
  di-trans,octa-cis-undecaprenyl diphospho-N-acetyl-alpha-D-muramoyl-L-alanyl-D-glutamyl-meso-2,6-diaminopimeloyl-D-alanyl-D-alanine + UDP-N-acetyl-alpha-D-glucosamine = di-trans,octa-cis-undecaprenyl diphospho-[N-acetyl-alpha-D-glucosaminyl-(1->4)]-N-acetyl-alpha-D-muramoyl-L-alanyl-D-glutamyl-meso-2,6-diaminopimeloyl-D-alanyl-D-alanine + UDP + H(+) [RHEA:31227]
Other members. Genes: GQF63_05760 (A0A6N8KZ69), GQF63_09110 (A0A6N8L1Z5)
